EMBL GEMs Metallibacterium scheffleri DKE6: Lysine metabolism
Organism: Metallibacterium scheffleri DKE6
16 reactions and 9 genes.
The model file names no subsystems; reactions are grouped by the subsystem or pathway that their identifiers have in BiGG, VMH, KEGG or MetaCyc, so a group may be only a fragment of its pathway.

1. Lysine oxygenase (LYSMO), EC 1.13.12.2
   L-Lysine + O2 → CO2 + H+ + H2O + 5-Aminopentanamide  (cytosol)

2. APENTAMAH, EC 3.5.1.30
   H2O + 5-Aminopentanamide → 5-Aminopentanoate + Ammonia  (cytosol)
   Genes: WP_081127723.1

3. 5-aminopentanoate:2-oxoglutarate aminotransferase (APTNAT), EC 2.6.1.48
   2-Oxoglutarate + 5-Aminopentanoate ⇌ L-Glutamate + 5-Oxopentanoate  (cytosol)
   Genes: WP_081125989.1

4. 2 aminoadipate transaminase (AATA), EC 2.6.1.39
   L-Glutamate + 2 Oxoadipate ⇌ 2-Oxoglutarate + L 2 Aminoadipate  (cytosol)

5. D Lysine2 oxoglutarate aminotransferase (DLYSOXGAT)
   2-Oxoglutarate + D-Lysine ⇌ D-Glutamate + 6-Amino-2-oxohexanoate  (cytosol)

6. PPD2CSPp spontaneous cyclization reaction (AOXHEXCYCL)
   6-Amino-2-oxohexanoate ⇌ H2O + Delta1-Piperideine-2-carboxylate  (cytosol)

7. L PipecolateNADP 2 oxidoreductase (1PPDCRc), EC 1.5.1.21
   H+ + NADPH + Delta1-Piperideine-2-carboxylate → NADP+ + L-Pipecolate  (cytosol)

8. L Pipecolateoxygen 1 6 oxidoreductase (LPCOXc), EC 1.5.3.7
   O2 + L-Pipecolate → H+ + Hydrogen peroxide + 2,3,4,5-Tetrahydropyridine-2-carboxylate  (cytosol)

9. AAPSAS (AADSACYCL), EC 1.2.1.31, 1.4.1.18
   H+ + H2O + 2,3,4,5-Tetrahydropyridine-2-carboxylate ⇌ L 2 Aminoadipate 6 semialdehyde  (cytosol)

10. L-aminoadipate-semialdehyde dehydrogenase (NADH) (AASAD3), EC 1.2.1.31
   H2O + NAD+ + L 2 Aminoadipate 6 semialdehyde → 2 H+ + NADH + L 2 Aminoadipate  (cytosol)
   Genes: WP_081127741.1

11. Glutarate-semialdehyde:NAD+ oxidoreductase (OXPTNDH), EC 1.2.1.20
   H2O + NAD+ + 5-Oxopentanoate → 2 H+ + NADH + Glutarate  (cytosol)
   Genes: WP_081127675.1 or WP_081129935.1

12. Glutaryl-CoA synthetase (GLCOAS), EC 6.2.1.6
   ATP + CoA + Glutarate → ADP + Phosphate + Glutaryl-CoA  (cytosol)
   Genes: WP_081129659.1

13. Glutaryl-CoA dehydrogenase (citosol) (GLUTCOADHc), EC 1.3.99.7
   FAD + H+ + Glutaryl-CoA → Crotonoyl-CoA + CO2 + FADH2  (cytosol)
   Genes: WP_081128117.1

14. Lysine racemase (LYSRC), EC 5.1.1.9
   L-Lysine ⇌ D-Lysine  (cytosol)

15. 2 Oxoadipatelipoamde 2 oxidoreductase decarboxylating and acceptor succinylating (OXOADLR), EC 1.2.4.2
   H+ + 2 Oxoadipate + Lipoamide → CO2 + S-Glutaryldihydrolipoamide  (cytosol)
   Genes: WP_081128145.1

16. Glutaryl CoAdihydrolipoamide S succinyltransferase (GLCOASYNT), EC 2.3.1.61
   CoA + S-Glutaryldihydrolipoamide → Dihydrolipoamide + Glutaryl-CoA  (cytosol)
   Genes: WP_081128143.1